A KEGG organism pathway
Organism: Stieleria magnilauensis (Prokaryotes > Bacteria > Planctomycetota > Stieleria)
The steps and any description are KEGG's general ones. This genome's genes are matched to them by orthology.
Only part of this genome's gene assignments is listed here.

Reactions
  UDP-glucose => UDP-glucuronate. UDP-glucose + H2O + 2 NAD+ <=> UDP-glucuronate + 2 NADH + 2 H+ (R00286, EC 1.1.1.22). Catalysed by UDPglucose 6-dehydrogenase: tuaD (TBK1r_03900).
  L-Gulonate <=> L-Gulono-1,4-lactone. L-Gulono-1,4-lactone + H2O <=> L-Gulonate (R02933, EC 3.1.1.17). Catalysed by gluconolactonase: gnl_1 (TBK1r_15470), gnl_2 (TBK1r_19720), gnl_4 (TBK1r_67240).
  L-Xylulose 5-phosphate => L-Ribulose 5-phosphate. L-Ribulose 5-phosphate <=> L-Xylulose 5-phosphate (R03244, EC 5.1.3.22). Catalysed by L-ribulose-5-phosphate 3-epimerase: TBK1r_75110.
  D-Glucuronolactone <=> D-Glucarate. D-Glucuronolactone + NAD+ + 2 H2O <=> D-Glucarate + NADH + H+ (R02957, EC 1.2.1.3). Catalysed by aldehyde dehydrogenase (NAD+): aldA (TBK1r_50290), puuC (TBK1r_58000).
  2,5-Dioxopentanoate <=> 2-Oxoglutarate. 2,5-Dioxopentanoate + NADP+ + H2O <=> 2-Oxoglutarate + NADPH + H+ (R00264, EC 1.2.1.26, 1.2.1.3). Catalysed by aldehyde dehydrogenase (NAD+): aldA, puuC; 2,5-dioxopentanoate dehydrogenase: aldH (TBK1r_57290).
  5-Dehydro-4-deoxy-D-glucarate <=> 2-Hydroxy-3-oxopropanoate + Pyruvate. 5-Dehydro-4-deoxy-D-glucarate <=> Pyruvate + 2-Hydroxy-3-oxopropanoate (R02754, EC 4.1.2.20). Catalysed by 2-dehydro-3-deoxyglucarate aldolase: hpcH (TBK1r_23670).
  2-Hydroxy-3-oxopropanoate + Pyruvate <=> 2-Dehydro-3-deoxy-D-glucarate (R03277, EC 4.1.2.20). Catalysed by 2-dehydro-3-deoxyglucarate aldolase: hpcH.
  2-Dehydro-3-deoxy-L-arabinonate <=> 2,5-Dioxopentanoate. 2-Dehydro-3-deoxy-L-arabinonate <=> 2,5-Dioxopentanoate + H2O (R02278, EC 4.2.1.43). Catalysed by 2-keto-3-deoxy-L-arabinonate dehydratase: araD (TBK1r_26300).

Name of this pathway: Ascorbate and aldarate metabolism - Stieleria magnilauensis
KEGG pathway smae00053
Class: Metabolism > Carbohydrate metabolism

Modules complete in this genome
  UDP-GlcA/GalA biosynthesis, UDP-Glc => UDP-GlcA => UDP-GalA (M00999)
